Metabolic network bigg_STM_v1_0 of Salmonella typhimurium (strain LT2 / SGSC1412 / ATCC 700720): one group of reactions.

- Anhydrous-N-Acetylmuramyl-tripeptide amidase (AM3PA): H(+) + 1,6-anhydrous-N-Acetylmuramyl-tripeptide + H2O => L-alanyl-gamma-D-glutamyl-meso-2,6-diaminoheptanedioate + 1,6-anhydrous-N-Acetylmuramate [cytoplasm]. Genes: ampD
- Anhydrous-N-Acetylmuramyl-tetrapeptide amidase (AM4PA): 1,6-anhydrous-N-Acetylmuramyl-tetrapeptide + H2O => L-alanine-D-glutamate-meso-2,6-diaminoheptanedioate-D-alanine + 1,6-anhydrous-N-Acetylmuramate [cytoplasm]. Genes: ampD
- Anhydrous-N-Acetylmuramyl-tetrapeptide L,D-carboxypeptidase (AM4PCP): 1,6-anhydrous-N-Acetylmuramyl-tetrapeptide + H2O => D-alanine + 1,6-anhydrous-N-Acetylmuramyl-tripeptide [cytoplasm]. Genes: ycgQ
- Aminopeptidase (pro-gly) (AMPTASEPG): L-prolinylglycine + H2O => L-proline + glycine [cytoplasm]. Genes: pepA or pepB or pepN or pepD
- 1,6-anhydrous-N-Acetylmuramate kinase (ANHMK): ATP + 1,6-anhydrous-N-Acetylmuramate + H2O => N-acetyl-beta-D-muramate 6-phosphate + ADP + H(+) [cytoplasm]. Genes: ydhH
- Aerobactin reductase (ARBTNR1): 2 Aerobactin + FADH2 => 2 aerobactin + FAD + 2 Fe(2+) [cytoplasm]
- Aerobactin reductase (ARBTNR2): 2 Aerobactin + FMNH2 => 2 aerobactin + FMN + 2 Fe(2+) [cytoplasm]
- Chitobiose-6-phosphate hydrolase (CHITPH): Chitobiose-6-phosphate + H2O => N-acetyl-D-glucosamine + N-acetyl-beta-D-glucosamine 6-phosphate [cytoplasm]. Genes: celF
- Cardiolipin hydrolase (periplasm, n-C16:0) (CLPNH160pp): Cardiolipin (tetrahexadecanoyl, n-C16:0) + H2O => dipalmitoyl phosphatidylglycerol + 1,2-dihexadecanoyl-sn-glycero-3-phosphate [periplasmic space]
- Cardiolipin synthase (periplasmic, n-C16:0) (CLPNS160pp): 2 dipalmitoyl phosphatidylglycerol <=> Cardiolipin (tetrahexadecanoyl, n-C16:0) + 2 H(+) + glycerol [periplasmic space]. Genes: cls or ybhO
- Cobalt precorrin 6b methyltransferase (CODSCL6BMT): S-adenosyl-L-methionine + precorrin-6B => S-adenosyl-L-homocysteine + Co-precorrin-7 [cytoplasm]. Genes: cbiE
- Cobalt precorrin 7 methyltransferase decarboxylase (CODSCL7MTDC): Co-precorrin-7 + S-adenosyl-L-methionine => S-adenosyl-L-homocysteine + CO2 + Cobalt-precorrin-8x [cytoplasm]. Genes: cbiT
- Coprogen(Fe(III)) reductase (CPGNR1): FADH2 + 2 Coprogen => FAD + 2 Fe(2+) + 2 desferricoprogen [cytoplasm]
- Coprogen(Fe(III)) reductase (CPGNR2): FMNH2 + 2 Coprogen => FMN + 2 Fe(2+) + 2 desferricoprogen [cytoplasm]
- Coprogen(Fe(III)) reductase (CPGNR3): 2 Coprogen + 4a,5-dihydroriboflavin => 2 Fe(2+) + riboflavin + 2 desferricoprogen [cytoplasm]
- Coprogen Fe-loading reaction (spontaneaous) (CPGNexs): Fe(3+) + desferricoprogen => Coprogen [extracellular region]. Genes: s0001
- DATP amine hydrolysis (spontaneous) (DATPHs): H(+) + dATP + H2O => dITP + NH4(+) [cytoplasm]. Genes: s0001
- 2 3 dihydroxybenzoylserine hydrolase (DHBSH_1): N-(2,3-dihydroxybenzoyl)-L-serine + H2O => 2,3-dihydroxybenzoate + L-serine [cytoplasm]
- DsbD reductase (DSBDR): Thioredoxin + Fused thiol:disulfide interchange protein (oxidized) => [thioredoxin]-disulfide + Fused thiol:disulfide interchange protein (reduced) [cytoplasm]. Genes: (dsbD and trxC) or (dsbD and trxA)
- Release of Fe(III) from ferric 2,3-dihydroxybenzoylserine (FE3DHBZR): Ferric 2,3-dihydroxybenzoylserine => Fe(3+) + N-(2,3-dihydroxybenzoyl)-L-serine [cytoplasm]
- Fe(III)hydroxamate reductase (FE3HOXR1): FADH2 + 2 Fe(III)hydroxamate => FAD + 2 Fe(2+) + 2 Fe(III)hydoxamate, unloaded [cytoplasm]
- Fe(III)hydroxamate reductase (FE3HOXR2): FMNH2 + 2 Fe(III)hydroxamate => FMN + 2 Fe(2+) + 2 Fe(III)hydoxamate, unloaded [cytoplasm]
- Fe(III)hydroxamate reductase (FE3HOXR3): 4a,5-dihydroriboflavin + 2 Fe(III)hydroxamate => 2 Fe(2+) + riboflavin + 2 Fe(III)hydoxamate, unloaded [cytoplasm]
- Fe(III) hydroxamate Fe-loading reaction (spontaneaous) (FE3HOXexs): Fe(3+) + Fe(III)hydoxamate, unloaded => Fe(III)hydroxamate [extracellular region]. Genes: s0001
- Fe(III) reduction (FE3Ri): FADH2 + 2 Fe(3+) => FAD + 2 Fe(2+) [cytoplasm]. Genes: ubiB
- Ferrichrome reductase (FECRMR1): FADH2 + 2 Ferrichrome => 2 deferrichrome + FAD + 2 Fe(2+) [cytoplasm]
- Ferrichrome reductase (FECRMR2): FMNH2 + 2 Ferrichrome => 2 deferrichrome + FMN + 2 Fe(2+) [cytoplasm]
- Ferrichrome reductase (FECRMR3): 4a,5-dihydroriboflavin + 2 Ferrichrome => 2 deferrichrome + 2 Fe(2+) + riboflavin [cytoplasm]
- Ferrichrome Fe(III)-loading reaction (spontaneous) (FECRMexs): deferrichrome + Fe(3+) => Ferrichrome [extracellular region]. Genes: s0001
- L-glutamate 5-semialdehyde dehydratase (spontaneous) (G5SADs): L-glutamate 5-semialdehyde => (S)-1-pyrroline-5-carboxylate + H(+) + H2O [cytoplasm]. Genes: s0001
- Diacylglycerol kinase (n-C14:0) (DAGK140): ATP + 1,2 ditetradecanoylglycerol => ADP + H(+) + dimyristoyl phosphatidic acid [cytoplasm]. Genes: dgkA
- GTP amine hydrolysis (spontaneous) (GTPHs): GTP + H(+) + H2O => XTP + NH4(+) [cytoplasm]. Genes: s0001
- Ketoinositol reductase (INOSR): 5-dehydro-2-deoxy-D-gluconate + NADPH + 2 H(+) <=> myo-inositol + NADP(+) [cytoplasm]. Genes: STM4425 or STM4433
- O-antigen Acetyl-Transferase (OACT): acetyl-CoA + Undecaprenyl diphosphate galactose-rhamnose-mannose-abequose => CoA + Undecaprenyl diphosphate galactose-rhamnose-mannose-abequose-acetyl [cytoplasm]. Genes: oafA
- Ribose 5-phosphate phosphatase (R5PPpp): alpha-D-ribofuranose 5-phosphate + H2O => D-ribose + 2 H(+) + phosphate [periplasmic space]. Genes: aphA
- Ribose 5-phosphate phosphatase (R5PP): alpha-D-ribofuranose 5-phosphate + H2O => D-ribose + 2 H(+) + phosphate [cytoplasm]. Genes: ybiV(1) or ybiV(2)
- LPS heptose kinase I (LPS core synthesis) (HEPK1): Heptosyl-heptosyl-kdo2-lipidA + ATP => ADP + H(+) + phospho-heptosyl-heptosyl-Kdo2-lipidA [cytoplasm]. Genes: rfaP
- Adentylate kinase (ITP) (ADK4): ITP + AMP <=> IDP + ADP [cytoplasm]. Genes: adk
- N-Acetyl-D-glucosamine(anhydrous)N-Acetylmuramyl beta -1,4-N-acetylglucosaminidase (AGMH): N-Acetyl-D-glucosamine(anhydrous)N-Acetylmuramic acid + H2O => N-acetyl-D-glucosamine + 1,6-anhydrous-N-Acetylmuramate [cytoplasm]. Genes: nagZ
- Aerobactin reductase (ARBTNR3): 2 Aerobactin + 4a,5-dihydroriboflavin => 2 aerobactin + 2 Fe(2+) + riboflavin [cytoplasm]
- Aerobactin Fe-loading reaction (spontaneous) (ARBTNexs): aerobactin + Fe(3+) => Aerobactin [extracellular region]. Genes: s0001
- D-Carnitine-CoA Ligase (CRNDCAL2): D-Carnitine + CoA + ATP => ADP + (S)-carnitinyl-CoA + phosphate [cytoplasm]. Genes: caiC
- Quinol monooxygenase (Ubiquinol-8) (QMO2): ubiquinol-8 + 2 O2 => 2 superoxide + ubiquinone-8 + 2 H(+) [cytoplasm]. Genes: ygiN
- 4,5-dihydroxy-2,3-pentanedione cyclization (spontaneous) (DHPTDCs): (S)-4,5-dihydroxypentane-2,3-dione => 4-hydroxy-5-methyl-3-furanone + H2O [cytoplasm]. Genes: s0001
- Tetrapeptide L,D-carboxypeptidase (periplasm) (4PCPpp): H(+) + L-alanine-D-glutamate-meso-2,6-diaminoheptanedioate-D-alanine + H2O => D-alanine + L-alanyl-gamma-D-glutamyl-meso-2,6-diaminoheptanedioate [periplasmic space]
- Tetrapeptide L,D-carboxypeptidase (4PCP): H(+) + L-alanine-D-glutamate-meso-2,6-diaminoheptanedioate-D-alanine + H2O => D-alanine + L-alanyl-gamma-D-glutamyl-meso-2,6-diaminoheptanedioate [cytoplasm]. Genes: ycgQ
- N-Acetyl-D-glucosamine(anhydrous)N-Acetylmuramyl-tripeptide amidase (periplasm) (AGM3PApp): H(+) + N-Acetyl-D-glucosamine(anhydrous)N-Acetylmuramyl-tripeptide + H2O => L-alanyl-gamma-D-glutamyl-meso-2,6-diaminoheptanedioate + N-Acetyl-D-glucosamine(anhydrous)N-Acetylmuramic acid [periplasmic space]. Genes: amiA or amiB or amiC
- N-Acetyl-D-glucosamine(anhydrous)N-Acetylmuramyl-tripeptide amidase (AGM3PA): H(+) + N-Acetyl-D-glucosamine(anhydrous)N-Acetylmuramyl-tripeptide + H2O => L-alanyl-gamma-D-glutamyl-meso-2,6-diaminoheptanedioate + N-Acetyl-D-glucosamine(anhydrous)N-Acetylmuramic acid [cytoplasm]. Genes: ampD
- Glycolate oxidase (GLYCTO3): MK-8 + glycolate => Menaquinol 8 + glyoxylate [cytoplasm]. Genes: STM1620
- 2C-methyl-D-erythritol 2,4 cyclodiphosphate dehydratase (MECDPDH2): 2-C-methyl-D-erythritol 2,4-cyclic diphosphate + NADH + H(+) => NAD(+) + 1-hydroxy-2-methyl-2-(E)-butenyl 4-diphosphate + H2O [cytoplasm]. Genes: gcpE
- NADH dehydrogenase (menaquinone-8 & 0 protons) (NADH10): NADH + MK-8 + H(+) => NAD(+) + Menaquinol 8 [cytoplasm]. Genes: ndh
- NADPH Quinone Reductase (Menaquinone-8) (NADPHQR3): MK-8 + NADPH + H(+) => NADP(+) + Menaquinol 8 [cytoplasm]. Genes: mdaB
- 2-Octaprenylphenol hydroxylase (OPHHX): 2 2-Octaprenylphenol + O2 => 2 2-Octaprenyl-6-hydroxyphenol [cytoplasm]. Genes: aarF
- 2-Octaprenylphenol hydroxylase (anaerobic) (OPHHX3): NAD(+) + 2-Octaprenylphenol + 2 ATP + 3 H2O => 2 ADP + NADH + 2-Octaprenyl-6-hydroxyphenol + 3 H(+) + 2 phosphate [cytoplasm]
- L-allo-Threonine Aldolase (THRA2): L-allo-threonine => glycine + acetaldehyde [cytoplasm]. Genes: glyA or ltaA
- Methionine oxidation (spontaneous) (METOX1s): H2O2 + L-methionine => L-methionine (S)-S-oxide + H2O [cytoplasm]. Genes: s0001
- Methionine oxidation 2 (spontaneous) (METOX2s): H2O2 + L-methionine => L-methionine (R)-S-oxide + H2O [cytoplasm]. Genes: s0001
- 2-octaprenyl-6-methoxyphenol hydroxylase (OMPHHX): 2 2-Octaprenyl-6-methoxyphenol + O2 => 2 2-Octaprenyl-6-methoxy-1,4-benzoquinol [cytoplasm]. Genes: ubiH
- 2-octaprenyl-6-methoxyphenol hydroxylase (anaerobic) (OMPHHX3): NAD(+) + 2-Octaprenyl-6-methoxyphenol + 2 ATP + 3 H2O => 2 ADP + NADH + 2-Octaprenyl-6-methoxy-1,4-benzoquinol + 3 H(+) + 2 phosphate [cytoplasm]
- (L-seryl)adenylate synthase (SERASr): diphosphate + L-seryl-5'-AMP <=> ATP + L-serine [cytoplasm]. Genes: entF
- Phospho-L-tyrosine phosphatase (periplasmic) (TYRPpp): 4-O-phospho-L-tyrosine + H2O => L-tyrosine + phosphate [periplasmic space]. Genes: aphA
- Enterochelin synthase (ENTCS): 3 L-seryl-5'-AMP + 3 2,3-dihydroxybenzoyl-5'-AMP => 6 AMP + enterobactin [cytoplasm]. Genes: entD
- Maltodextrin glucosidase (maltotetraose) (MLTG2): alpha-maltotetraose + H2O => D-glucose + alpha-maltotriose [cytoplasm]. Genes: malZ
- L-alanyl-gamma-D-glutamyl-meso-diaminopimelate hydrolase (LADGMDH): L-alanyl-gamma-D-glutamyl-meso-2,6-diaminoheptanedioate + H2O => H(+) + L-alanyl-D-glutamate + meso-2,6-diaminopimelate [cytoplasm]. Genes: ycjI
- Quinol monooxygenase (menaquinol 8) (QMO3): Menaquinol 8 + 2 O2 => 2 superoxide + MK-8 + 2 H(+) [cytoplasm]. Genes: ygiN
- R Propane 1 2 diol dehydratase (12PPDRDH): (R)-Propane-1,2-diol => propanal + H2O [cytoplasm]. Genes: pduC and pduD and pduE and pduG and pduH
- 2-dehydro-L-gulonate reductase (NADH) (2DGULRx): 2-Dehydro-L-gulonate + NADH => L-idonate + NAD(+) [cytoplasm]. Genes: yiaE
- 2-dehydro-L-gulonate reductase (NADPH) (2DGULRy): 2-Dehydro-L-gulonate + NADPH => L-idonate + NADP(+) [cytoplasm]. Genes: yiaE
- Aldose reductase (acetol) (ALR4x): NADH + hydroxyacetone => (R)-Propane-1,2-diol + NAD(+) [cytoplasm]. Genes: gldA
- L-aspartate oxidase (ASPO3): L-aspartate + ubiquinone-8 => ubiquinol-8 + Iminoaspartate + H(+) [cytoplasm]. Genes: nadB
- L-aspartate oxidase (ASPO4): L-aspartate + MK-8 => Menaquinol 8 + Iminoaspartate + H(+) [cytoplasm]. Genes: nadB
- Dihydroorotic acid (menaquinone-8) (DHORD5): (S)-dihydroorotate + MK-8 => Menaquinol 8 + orotate [cytoplasm]. Genes: pyrD
- Fumarate reductase (FRD2): Menaquinol 8 + fumarate => MK-8 + succinate [cytoplasm]. Genes: frdC and frdD and frdA and frdB
- Glycerol-3-phosphate dehydrogenase (menaquinone-8) (G3PD6): MK-8 + sn-glycerol 3-phosphate => Menaquinol 8 + dihydroxyacetone phosphate [cytoplasm]. Genes: glpB and glpC and glpA
- Membrane 1-2-diacylglycerol composition based on http://www.biomedcentral.com/1752-0509/3/38 (12dgr2_ST): 2 Membrane 1,2-diacylglycerol mixture <=> 14 1,2 ditetradecanoylglycerol + 76 1,2-dihexadecanoyl-sn-glycerol + 4 1,2-Diacyl-sn-glycerol (dihexadec-9-enoyl, n-C16:1) + 3 1,2-Diacyl-sn-glycerol (dioctadec-11-enoyl, n-C18:1) + 2 1,2-dioctadecanoylglycerol [periplasmic space]
- 2-acyl-glycerophospho-ethanolamine acyltransferase (n-C12:0) (2AGPEAT120): ATP + 2-dodecanoyl-sn-glycero-3-phosphoethanolamine + dodecanoate => diphosphate + AMP + 1,2-didodecanoyl-sn-glycero-3-phosphoethanolamine [cytoplasm]. Genes: aas
- 2-acyl-glycerophospho-ethanolamine acyltransferase (n-C14:0) (2AGPEAT140): ATP + tetradecanoate + PE(0:0/14:0) => diphosphate + AMP + Phosphatidylethanolamine (ditetradecanoyl, n-C14:0) [cytoplasm]. Genes: aas
- 2-acyl-glycerophospho-ethanolamine acyltransferase (n-C14:1) (2AGPEAT141): (9E)-tetradecenoic acid + 2-Acyl-sn-glycero-3-phosphoethanolamine (n-C14:1) + ATP => diphosphate + AMP + Phosphatidylethanolamine (ditetradec-7-enoyl, n-C14:1) [cytoplasm]. Genes: aas
- 2-acyl-glycerophospho-ethanolamine acyltransferase (n-C16:1) (2AGPEAT161): (9Z)-hexadecenoate + ATP + 2-Acyl-sn-glycero-3-phosphoethanolamine (n-C16:1) => diphosphate + AMP + Phosphatidylethanolamine (dihexadec-9enoyl, n-C16:1) [cytoplasm]. Genes: aas
- 2-acyl-glycerophospho-ethanolamine acyltransferase (n-C18:1) (2AGPEAT181): (9Z)-octadecenoate + ATP + 2-Acyl-sn-glycero-3-phosphoethanolamine (n-C18:1) => diphosphate + AMP + Phosphatidylethanolamine (dioctadec-11-enoyl, n-C18:1) [cytoplasm]. Genes: aas
- 2-acyl-glycerophospho-glycerol acyltransferase (n-C12:0) (2AGPGAT120): ATP + 2-Acyl-sn-glycero-3-phosphoglycerol (n-C12:0) + dodecanoate => diphosphate + AMP + dilauroyl phosphatidylglycerol [cytoplasm]. Genes: aas
- 2-acyl-glycerophospho-glycerol acyltransferase (n-C14:0) (2AGPGAT140): ATP + 2-tetradecanoyl-sn-glycero-3-phospho-(1'-sn-glycerol) + tetradecanoate => diphosphate + AMP + Phosphatidylglycerol (ditetradecanoyl, n-C14:0) [cytoplasm]. Genes: aas
- 2-acyl-glycerophospho-glycerol acyltransferase (n-C14:1) (2AGPGAT141): (9E)-tetradecenoic acid + ATP + 2-Acyl-sn-glycero-3-phosphoglycerol (n-C14:1) => diphosphate + AMP + Phosphatidylglycerol (ditetradec-7-enoyl, n-C14:1) [cytoplasm]. Genes: aas
- 2-acyl-glycerophospho-glycerol acyltransferase (n-C16:0) (2AGPGAT160): hexadecanoate + ATP + 2-hexadecanoyl-sn-glycero-3-phospho-(1'-sn-glycerol) => diphosphate + AMP + dipalmitoyl phosphatidylglycerol [cytoplasm]. Genes: aas
- 2-acyl-glycerophospho-glycerol acyltransferase (n-C16:1) (2AGPGAT161): (9Z)-hexadecenoate + ATP + 2-Acyl-sn-glycero-3-phosphoglycerol (n-C16:1) => diphosphate + AMP + Phosphatidylglycerol (dihexadec-9-enoyl, n-C16:1) [cytoplasm]. Genes: aas
- 2-acyl-glycerophospho-glycerol acyltransferase (n-C18:0) (2AGPGAT180): ATP + octadecanoate + 2-Acyl-sn-glycero-3-phosphoglycerol (n-C18:0) => diphosphate + AMP + distearoyl phosphatidylglycerol [cytoplasm]. Genes: aas
- 2-acyl-glycerophospho-glycerol acyltransferase (n-C18:1) (2AGPGAT181): (9Z)-octadecenoate + ATP + 2-Acyl-sn-glycero-3-phosphoglycerol (n-C18:1) => diphosphate + AMP + Phosphatidylglycerol (dioctadec-11-enoyl, n-C18:1) [cytoplasm]. Genes: aas
- 2-dehydro-D-gluconate reductase (NADH) (2DGLCNRx): NADH + 2-dehydro-D-gluconate + H(+) => D-gluconate + NAD(+) [cytoplasm]. Genes: yiaE
- 2hh24dd hydratase (2HH24DDH): 2-Hydroxyhepta-2-4-dienedioate + H2O => 4-Hydroxy-2-ketopimelate [cytoplasm]. Genes: hpaH
- 4 Imidazolone 5 propanoate propionase (4IZ5PPH): 4-imidazolone-5-propanoate + H2O => N-Formimino-L-glutamate [cytoplasm]. Genes: hutI
- Acyl-[acyl-carrier-protein] synthetase (n-C16:1) (AACPS4): (9Z)-hexadecenoate + ATP + acyl carrier protein => diphosphate + AMP + Cis-hexadec-9-enoyl-[acyl-carrier protein] (n-C16:1) [cytoplasm]. Genes: aas and acpP
- Acyl-[acyl-carrier-protein] synthetase (n-C18:1) (AACPS5): (9Z)-octadecenoate + ATP + acyl carrier protein => diphosphate + AMP + Cis-octadec-11-enoyl-[acyl-carrier protein] (n-C18:1) [cytoplasm]. Genes: aas and acpP
- Alpha-amylase (periplasm) (AAMYLpp): 1,4-alpha-D-glucan => alpha-maltohexaose [periplasmic space]. Genes: malS
- Alpha-amylase (AAMYL): 1,4-alpha-D-glucan => alpha-maltohexaose [cytoplasm]. Genes: amyA
- Adenosylcobyric acid synthase (ADCOBNSYN): 4 ATP + Adenosyl-cobyrinate-a-c-diamide + 4 L-glutamine + 4 H2O => 4 ADP + Adenosylcobyric-acid + 4 L-glutamate + 4 phosphate [cytoplasm]. Genes: cbiP
- Adenosyl cobinamide phosphate synthase (ADOCBIPS): (R)-1-aminopropan-2-yl phosphate + ATP + Adenosylcobyric-acid => ADP + adenosylcob(III)inamide phosphate + phosphate [cytoplasm]. Genes: cibB
- Adenosylcobalamin phosphate synthase (ADOCBLPS): alpha-ribazole 5'-phosphate + adenosylcob(III)inamide-GDP => GMP + Adenosylcobalamin-phosphate [cytoplasm]. Genes: cobS
- Aminoimidazole riboside kinase (AIRSK): ATP + Aminoimidazole-riboside => 5-amino-1-(5-phospho-beta-D-ribosyl)imidazole + ADP [cytoplasm]. Genes: STM4066
- Apolipoprotein N acyltransferase phosphatidylethanolamine periplasm (ALPATE160pp_1): Braun apolipoprotein + 1,2-dihexadecanoyl-sn-glycero-3-phosphoethanolamine => 2-hexadecanoyl-sn-glycero-3-phosphoethanolamine + Lipoprotein [periplasmic space]. Genes: lnt and lpp
- Apolipoprotein N acyltransferase phosphatidylglycerol periplasm (ALPATG160pp_1): dipalmitoyl phosphatidylglycerol + Braun apolipoprotein => 2-hexadecanoyl-sn-glycero-3-phospho-(1'-sn-glycerol) + Lipoprotein [periplasmic space]. Genes: lnt and lpp
- 1 amino 2 propanol kinase (APPK): ATP + R-1-Amino-2-propanol => ADP + (R)-1-aminopropan-2-yl phosphate [cytoplasm]
- Biotin sulfoxide reductase (BSORx): NADH + H(+) + biotinate sulfoxide => NAD(+) + biotin + H2O [cytoplasm]. Genes: bisC
- Biotin sulfoxide reductase (BSORy): NADPH + H(+) + biotinate sulfoxide => NADP(+) + biotin + H2O [cytoplasm]. Genes: bisC
- CDP 4 dehydro 6 deoxyglucose reductase (CDP4D6DGLCRx): NADH + CDP-4-dehydro-6-deoxy-alpha-D-glucose => NAD(+) + CDP-4-dehydro-3-6-dideoxy-D-glucose + H2O [cytoplasm]. Genes: rfbH and rfbI
- CDP abequose synthase (CDPABEQS): NADH + CDP-4-dehydro-3-6-dideoxy-D-glucose => NAD(+) + CDP-abequose [cytoplasm]. Genes: rfbJ
- Cardiolipin hydrolase (periplasm, n-C12:0) (CLPNH120pp): H(+) + Cardiolipin (tetradodecanoyl, n-C12:0) + H2O => dilauroyl phosphatidylglycerol + 1,2-didodecanoyl-sn-glycerol 3-phosphate [periplasmic space]
- Cardiolipin hydrolase (periplasm, n-C14:0) (CLPNH140pp): Cardiolipin (tetratetradecanoyl, n-C14:0) + H2O => Phosphatidylglycerol (ditetradecanoyl, n-C14:0) + H(+) + dimyristoyl phosphatidic acid [periplasmic space]
- Cardiolipin hydrolase (periplasm, n-C14:1) (CLPNH141pp): Cardiolipin (tetratetradec-7-enoyl, n-C14:1) + H2O => Phosphatidylglycerol (ditetradec-7-enoyl, n-C14:1) + 1,2-ditetradec-7-enoyl-sn-glycerol 3-phosphate [periplasmic space]
- Cardiolipin hydrolase (periplasm, n-C16:1) (CLPNH161pp): Cardiolipin (tetrahexadec-9-enoyl, n-C16:1) + H2O => Phosphatidylglycerol (dihexadec-9-enoyl, n-C16:1) + 1,2-dihexadec-9-enoyl-sn-glycerol 3-phosphate [periplasmic space]
- Cardiolipin hydrolase (periplasm, n-C18:0) (CLPNH180pp): 2 H(+) + Cardiolipin (tetraoctadecanoyl, n-C18:0) + H2O => 3-(Phosphonooxy)-1,2-propanediyl dioctadecanoate + distearoyl phosphatidylglycerol [periplasmic space]
- Cardiolipin hydrolase (periplasm, n-C18:1) (CLPNH181pp): Cardiolipin (tetraoctadec-11-enoyl, n-C18:1) + H2O => Phosphatidylglycerol (dioctadec-11-enoyl, n-C18:1) + 1,2-dioctadec-11-enoyl-sn-glycerol 3-phosphate [periplasmic space]
- Cardiolipin synthase (periplasmic, n-C12:0) (CLPNS120pp): 2 dilauroyl phosphatidylglycerol <=> 2 H(+) + Cardiolipin (tetradodecanoyl, n-C12:0) + glycerol [periplasmic space]. Genes: cls or ybhO
- Cardiolipin synthase (periplasmic, n-C14:0) (CLPNS140pp): 2 Phosphatidylglycerol (ditetradecanoyl, n-C14:0) <=> Cardiolipin (tetratetradecanoyl, n-C14:0) + glycerol [periplasmic space]. Genes: cls or ybhO
- Cardiolipin synthase (periplasmic, n-C14:1) (CLPNS141pp): 2 Phosphatidylglycerol (ditetradec-7-enoyl, n-C14:1) <=> Cardiolipin (tetratetradec-7-enoyl, n-C14:1) + glycerol [periplasmic space]. Genes: cls or ybhO
- Cardiolipin synthase (periplasmic, n-C16:1) (CLPNS161pp): Cardiolipin (tetrahexadec-9-enoyl, n-C16:1) + glycerol <=> 2 Phosphatidylglycerol (dihexadec-9-enoyl, n-C16:1) [periplasmic space]. Genes: cls or ybhO
- Cardiolipin synthase (periplasmic, n-C18:0) (CLPNS180pp): 2 distearoyl phosphatidylglycerol <=> 2 H(+) + Cardiolipin (tetraoctadecanoyl, n-C18:0) + glycerol [periplasmic space]. Genes: cls or ybhO
- Cardiolipin synthase (periplasmic, n-C18:1) (CLPNS181pp): 2 Phosphatidylglycerol (dioctadec-11-enoyl, n-C18:1) <=> Cardiolipin (tetraoctadec-11-enoyl, n-C18:1) + glycerol [periplasmic space]. Genes: cls or ybhO
- Cob I yrinate a c diamide adenosyltransferase 1 (COB1NDAAT1): ATP + Cob-I-yrinate-a-c-diamide <=> Adenosyl-cobyrinate-a-c-diamide + triphosphate [cytoplasm]. Genes: btuR or pduO
- Cob I yrinate a c diamide adenosyltransferase 2 (COB1NDAAT2): ATP + Cob-I-yrinate-a-c-diamide + H2O => diphosphate + Adenosyl-cobyrinate-a-c-diamide + phosphate [cytoplasm]. Genes: eutT
- Cob II yrinate a c diamide reductase (COB2NDARED): FMNH2 + 2 Cob-II-yrinate-a-c-diamide <=> FMN + 2 Cob-I-yrinate-a-c-diamide [cytoplasm]. Genes: s0001
- Cobyrinate amidation (COBNAD): 2 ATP + 2 L-glutamine + Cobyrinate + 2 H2O => 2 ADP + Cob-II-yrinate-a-c-diamide + 2 L-glutamate + 2 phosphate [cytoplasm]. Genes: cbiA
- Crotonobetaine-CoA Ligase (CTBTCAL2): CoA + Crotonobetaine + ATP => ADP + crotonobetainyl-CoA + phosphate [cytoplasm]. Genes: caiC
- Diacylglycerol kinase (n-C18:0) (DAGK180): ATP + H(+) + 1,2-dioctadecanoylglycerol => ADP + 3-(Phosphonooxy)-1,2-propanediyl dioctadecanoate [cytoplasm]. Genes: dgkA
- 23dhbsz3 Fe III sequestration (DHBSZ3FEexs): Fe(3+) + 2-3-dihydroxybenzoylserine trimer => 2-3-dihydroxybenzoylserine trimer-Fe-III [extracellular region]. Genes: s0001
- 23DHBS polymer hydrolase (DHBZS2H): 2-3-dihydroxybenzoylserine dimer + H2O => 2 N-(2,3-dihydroxybenzoyl)-L-serine [cytoplasm]. Genes: iroD or fes
- 23DHBS polymer hydrolase (DHBZS3H): 2-3-dihydroxybenzoylserine trimer + H2O => 2-3-dihydroxybenzoylserine dimer + N-(2,3-dihydroxybenzoyl)-L-serine [cytoplasm]. Genes: iroD or fes
- 2,5-diketo-D-gluconate reductase (NADH) (DKGLCNR2x): NADH + H(+) + 2,5-didehydro-D-gluconate => NAD(+) + 5-dehydro-D-gluconate [cytoplasm]. Genes: yiaE
- DMB synthase (DMBZIDS): riboflavin => 5,6-dimethylbenzimidazole [cytoplasm]. Genes: cobT
- DsbC:glutathione thiotransferase (DSBCGT): 2 glutathione + Protein disulfide isomerase II (oxidized) => Protein disulfide isomerase II (reduced) + glutathione disulfide [periplasmic space]. Genes: dsbC
- DsbG:glutathione thiotransferase (DSBGGT): 2 glutathione + Periplasmic disulfide isomerase/thiol-disulphide oxidase (oxidized) => Periplasmic disulfide isomerase/thiol-disulphide oxidase (reduced) + glutathione disulfide [periplasmic space]. Genes: dsbG
- D-serine dehydrogenase (DSERDHr): NADP(+) + D-serine <=> NADPH + H(+) + 2-aminomalonate semialdehyde [cytoplasm]. Genes: ydfG
- Enterobacterial common antigen polymerase (periplasm) (ECAP1pp): 2 Undecaprenyl-diphospho N-acetylglucosamine-N-acetylmannosaminuronate-N-acetamido-4,6-dideoxy-D-galactose + 2 H(+) => (enterobacterial common antigen)x2 undecaprenyl-diphosphate + undecaprenyl diphosphate [periplasmic space]. Genes: wecF and wzzE
- Endotoxin Synthesis (palmitoleoyl ACP) (EDTXS3): alpha-Kdo-(2->4)-alpha-Kdo-(2->6)-lipid IVA (E. coli) + Cis-hexadec-9-enoyl-[acyl-carrier protein] (n-C16:1) => acyl carrier protein + KDO(2)-lipid IV(A) with palmitoleoyl [cytoplasm]. Genes: ddg
- Endotoxin Synthesis (myristoyl transferase) (EDTXS4): myristoyl-[acyl-carrier protein] + KDO(2)-lipid IV(A) with palmitoleoyl => acyl carrier protein + Cold adapted KDO(2)-lipid (A) [cytoplasm]. Genes: msbB
- Enterobactin hydrolase (ENTERH): enterobactin + H2O => 2-3-dihydroxybenzoylserine trimer [cytoplasm]. Genes: iroD or fes
- D-fructose 6-phosphate phosphatase (F6PP): beta-D-fructose 6-phosphate + H2O => beta-D-fructose + phosphate [cytoplasm]. Genes: ybiV(1) or ybiV(2)
- Fatty-acid-CoA thioesterase (tetradecenoate) (FACOAE141): a tetradecenoyl-CoA (n-C14:1CoA) + H2O => (9E)-tetradecenoic acid + CoA + H(+) [cytoplasm]. Genes: tesB
- Fe3dhbzs3 Fe III reduction and offloading (FEDHBZS3R1): FADH2 + 2 2-3-dihydroxybenzoylserine trimer-Fe-III => FAD + 2 Fe(2+) + 2 2-3-dihydroxybenzoylserine trimer [cytoplasm]. Genes: iroD or fes
- Fe3dhbzs3 Fe III reduction and offloading (FEDHBZS3R2): FMNH2 + 2 2-3-dihydroxybenzoylserine trimer-Fe-III => FMN + 2 Fe(2+) + 2 2-3-dihydroxybenzoylserine trimer [cytoplasm]. Genes: iroD or fes
- Fe3dhbzs3 Fe III reduction and offloading (FEDHBZS3R3): 2 2-3-dihydroxybenzoylserine trimer-Fe-III + 4a,5-dihydroriboflavin => 2 Fe(2+) + 2 2-3-dihydroxybenzoylserine trimer + riboflavin [cytoplasm]. Genes: iroD or fes
- Fe-enterobactin reduction (Fe(III)-unloading) (FEENTERR1): FADH2 + 2 Fe-enterobactin => FAD + 2 Fe(2+) + 2 enterobactin [cytoplasm]. Genes: fes
- Fe-enterobactin reduction (Fe(III)-unloading) (FEENTERR2): FMNH2 + 2 Fe-enterobactin => FMN + 2 Fe(2+) + 2 enterobactin [cytoplasm]. Genes: fes
- Fe-enterobactin reduction (Fe(III)-unloading) (FEENTERR3): 4a,5-dihydroriboflavin + 2 Fe-enterobactin => 2 Fe(2+) + riboflavin + 2 enterobactin [cytoplasm]. Genes: fes
- Enterobactin Fe(III) binding (spontaneous) (FEENTERexs): Fe(3+) + enterobactin => Fe-enterobactin [extracellular region]. Genes: s0001
- Ferrioxamine Fe III reduction and offloading (FEROXEFER1): FADH2 + 2 Ferrioxamine-E-fe => FAD + 2 Fe(2+) + 2 ferrioxamine E [cytoplasm]. Genes: ubiB
- Ferrioxamine Fe III reduction and offloading (FEROXEFER2): FMNH2 + 2 Ferrioxamine-E-fe => FMN + 2 Fe(2+) + 2 ferrioxamine E [cytoplasm]. Genes: ubiB
- Ferrioxamine Fe III reduction and offloading (FEROXEFER3): 2 Ferrioxamine-E-fe + 4a,5-dihydroriboflavin => 2 Fe(2+) + riboflavin + 2 ferrioxamine E [cytoplasm]. Genes: ubiB
- Ferrioxamine Fe III reduction and offloading (FEROXGFER1): FADH2 + 2 Ferrioxamine-G-fe => FAD + 2 Fe(2+) + 2 Ferrioxamine-G [cytoplasm]. Genes: ubiB
- Ferrioxamine Fe III reduction and offloading (FEROXGFER2): FMNH2 + 2 Ferrioxamine-G-fe => FMN + 2 Fe(2+) + 2 Ferrioxamine-G [cytoplasm]. Genes: ubiB
- Ferrioxamine Fe III reduction and offloading (FEROXGFER3): 2 Ferrioxamine-G-fe + 4a,5-dihydroriboflavin => 2 Fe(2+) + 2 Ferrioxamine-G + riboflavin [cytoplasm]. Genes: ubiB

Group: reactions without an EC number (part 3 of 3)
